# Photosynthesis > photophosphorylation > photosystem II > assembly

Organism: Allium sativum
Source: MapMan bin assignment (PLAZA 5.0)

Photosynthesis > photophosphorylation > photosystem II > assembly > assembly factor (LPA1) (2):
- Asa2G03027
- Asa3G04405

Photosynthesis > photophosphorylation > photosystem II > assembly > assembly factor (Psb29) (1):
- Asa2G04136

Photosynthesis > photophosphorylation > photosystem II > assembly > assembly factor (Psb32) (2):
- Asa1G03983
- Asa5G04657

Photosynthesis > photophosphorylation > photosystem II > assembly > stabilizing factor (Psb33) (1):
- Asa5G01172

Photosynthesis > photophosphorylation > photosystem II > assembly > assembly factor (PAM68) (2):
- Asa1G00340
- Asa5G03848

Photosynthesis > photophosphorylation > photosystem II > assembly > assembly factor (RBD1) (2):
- Asa3G01175
- Asa7G00404

Photosynthesis > photophosphorylation > photosystem II > assembly > chaperone-like assembly factor (SCO2/CYO1) (1):
Asa8G02165

Photosynthesis > photophosphorylation > photosystem II > assembly > assembly factor (LTO1) (4):
Asa1G00409 Asa5G01278 Asa5G01279 Asa5G01280

Photosynthesis > photophosphorylation > photosystem II > assembly > psbA-translation activator (HCF173) (1):
Asa8G01762

Photosynthesis > photophosphorylation > photosystem II > assembly > assembly factor (LPA2) (1):
- Asa6G03140

Photosynthesis > photophosphorylation > photosystem II > assembly > psbJ/psbN-translation activator (LPE1) (2):
Asa5G00461, Asa5G00462

Photosynthesis > photophosphorylation > photosystem II > assembly > thioredoxin (TRX-M) (6):
- Asa4G02917
- Asa2G00167
- Asa2G01437
- Asa7G04654
- Asa1G00542
- Asa5G00512

Photosynthesis > photophosphorylation > photosystem II > assembly > LHCII-stabilizing factor  (SEP3) (2):
- Asa7G04733
- Asa4G05014

Photosynthesis > photophosphorylation > photosystem II > assembly > membrane fusion protein (VIPP) (1):
- Asa2G01956

Photosynthesis > photophosphorylation > photosystem II > assembly > thylakoid biogenesis factor (CPSFL1) (2):
- Asa3G02285
- Asa7G01767

Photosynthesis > photophosphorylation > photosystem II > assembly > protein-folding catalyst (FKBP20-2) (1):
- Asa4G05080

Photosynthesis > photophosphorylation > photosystem II > assembly > assembly factor (LPA3) (1):
Asa3G01690

Photosynthesis > photophosphorylation > photosystem II > assembly > assembly factor (HCF106) (2):
Asa0G02292 Asa5G00194

Photosynthesis > photophosphorylation > photosystem II > assembly > assembly factor (HCF136) (1):
- Asa4G03910

Photosynthesis > photophosphorylation > photosystem II > assembly > assembly factor (HCF243) (3):
- Asa0G02954
- Asa6G01070
- Asa8G05864

Photosynthesis > photophosphorylation > photosystem II > assembly > HCF244-OHP assembly factor complex (4):
Asa8G06052 Asa7G03764 Asa0G05743 Asa0G03523

Photosynthesis > photophosphorylation > photosystem II > assembly > regulatory protein (Psb27) (1):
Asa6G02937

Photosynthesis > photophosphorylation > photosystem II > assembly > regulatory protein (Psb28) (1):
- Asa2G02217

Identifier: 1.1.1.3
Parent bin: Photosynthesis > photophosphorylation > photosystem II
Child terms with annotated genes: Photosynthesis > photophosphorylation > photosystem II > assembly > assembly factor (LPA1) (2); Photosynthesis > photophosphorylation > photosystem II > assembly > assembly factor (Psb29) (1); Photosynthesis > photophosphorylation > photosystem II > assembly > assembly factor (Psb32) (2); Photosynthesis > photophosphorylation > photosystem II > assembly > stabilizing factor (Psb33) (1); Photosynthesis > photophosphorylation > photosystem II > assembly > assembly factor (PAM68) (2); Photosynthesis > photophosphorylation > photosystem II > assembly > assembly factor (RBD1) (2); Photosynthesis > photophosphorylation > photosystem II > assembly > chaperone-like assembly factor (SCO2/CYO1) (1); Photosynthesis > photophosphorylation > photosystem II > assembly > assembly factor (LTO1) (4); Photosynthesis > photophosphorylation > photosystem II > assembly > psbA-translation activator (HCF173) (1); Photosynthesis > photophosphorylation > photosystem II > assembly > assembly factor (LPA2) (1); Photosynthesis > photophosphorylation > photosystem II > assembly > psbJ/psbN-translation activator (LPE1) (2); Photosynthesis > photophosphorylation > photosystem II > assembly > thioredoxin (TRX-M) (6); Photosynthesis > photophosphorylation > photosystem II > assembly > LHCII-stabilizing factor  (SEP3) (2); Photosynthesis > photophosphorylation > photosystem II > assembly > membrane fusion protein (VIPP) (1); Photosynthesis > photophosphorylation > photosystem II > assembly > thylakoid biogenesis factor (CPSFL1) (2); Photosynthesis > photophosphorylation > photosystem II > assembly > protein-folding catalyst (FKBP20-2) (1); Photosynthesis > photophosphorylation > photosystem II > assembly > assembly factor (LPA3) (1); Photosynthesis > photophosphorylation > photosystem II > assembly > assembly factor (HCF106) (2); Photosynthesis > photophosphorylation > photosystem II > assembly > assembly factor (HCF136) (1); Photosynthesis > photophosphorylation > photosystem II > assembly > assembly factor (HCF243) (3); Photosynthesis > photophosphorylation > photosystem II > assembly > HCF244-OHP assembly factor complex (4); Photosynthesis > photophosphorylation > photosystem II > assembly > regulatory protein (Psb27) (1); Photosynthesis > photophosphorylation > photosystem II > assembly > regulatory protein (Psb28) (1)
